Starch and sucrose metabolism in Nocardioides szechwanensis CGMCC 1 11147
Subsystem of EMBL GEMs Nocardioides szechwanensis CGMCC 1 11147, a genome-scale metabolic model of Nocardioides szechwanensis CGMCC 1 11147. It holds 3 reactions and 3 genes.
The model file names no subsystems; reactions are grouped by the subsystem or pathway that their identifiers have in BiGG, VMH, KEGG or MetaCyc, so a group may be only a fragment of its pathway.

reaction | equation | compartment | EC | gene rule | PMID
Beta-glucosidase | H2O + Cellobiose → 2 D-Glucose | cytosol | 3.2.1.74 | WP_091022576.1 | -
Alpha glucosidase | H2O + Maltose → 2 D-Glucose | cytosol | 3.2.1.20 | WP_091023582.1 | -
Maltose phosphorylase | Maltose + Phosphate → D-Glucose + Beta D Glucose 1 phosphate | cytosol | 2.4.1.8 | WP_091021450.1 | -

Genes: WP_091022576.1, WP_091023582.1, WP_091021450.1